A KEGG organism pathway
Organism: Candidatus Puniceispirillum marinum (Prokaryotes > Bacteria > Alphaproteobacteria > Puniceispirillum)
Projected from a reference pathway through KEGG orthologs, so not all of it need apply to this organism.
Only part of this genome's gene assignments is listed here.

[Reaction sequence 1]
1) D-Fructose 6-phosphate => D-Glucosamine 6-phosphate. L-Glutamine + D-Fructose 6-phosphate <=> L-Glutamate + D-Glucosamine 6-phosphate (R00768, EC 2.6.1.16). Catalysed by glutamine---fructose-6-phosphate transaminase (isomerizing): SAR116_0702.
2) D-Glucosamine 6-phosphate <=> alpha-D-Glucosamine 1-phosphate. alpha-D-Glucosamine 1-phosphate <=> D-Glucosamine 6-phosphate (R02060, EC 5.4.2.10). Catalysed by phosphoglucosamine mutase: SAR116_2305.
3) alpha-D-Glucosamine 1-phosphate => N-Acetyl-alpha-D-glucosamine 1-phosphate. Acetyl-CoA + alpha-D-Glucosamine 1-phosphate <=> CoA + N-Acetyl-alpha-D-glucosamine 1-phosphate (R05332, EC 2.3.1.157). Catalysed by bifunctional UDP-N-acetylglucosamine pyrophosphorylase / glucosamine-1-phosphate N-acetyltransferase: SAR116_0703.
4) N-Acetyl-alpha-D-glucosamine 1-phosphate => UDP-N-acetyl-alpha-D-glucosamine. UTP + N-Acetyl-alpha-D-glucosamine 1-phosphate <=> Diphosphate + UDP-N-acetyl-alpha-D-glucosamine (R00416, EC 2.7.7.23). Catalysed by bifunctional UDP-N-acetylglucosamine pyrophosphorylase / glucosamine-1-phosphate N-acetyltransferase: SAR116_0703.
5) UDP-N-acetyl-alpha-D-glucosamine => UDP-N-acetyl-3-(1-carboxyvinyl)-D-glucosamine. Phosphoenolpyruvate + UDP-N-acetyl-alpha-D-glucosamine <=> UDP-N-acetyl-3-(1-carboxyvinyl)-D-glucosamine + Orthophosphate (R00660, EC 2.5.1.7). Catalysed by UDP-N-acetylglucosamine 1-carboxyvinyltransferase: SAR116_1321.
6) UDP-N-acetyl-3-(1-carboxyvinyl)-D-glucosamine => UDP-N-acetylmuramate. UDP-N-acetylmuramate + NAD+ <=> UDP-N-acetyl-3-(1-carboxyvinyl)-D-glucosamine + NADH + H+ (R03191, EC 1.3.1.98). Catalysed by UDP-N-acetylmuramate dehydrogenase: SAR116_2332. Alternatively: UDP-N-acetylmuramate + NADP+ <=> UDP-N-acetyl-3-(1-carboxyvinyl)-D-glucosamine + NADPH + H+ (R03192, EC 1.3.1.98). Catalysed by UDP-N-acetylmuramate dehydrogenase: SAR116_2332.

[Reaction sequence 2]
1) D-Fructose 6-phosphate <=> D-Mannose 6-phosphate. D-Mannose 6-phosphate <=> D-Fructose 6-phosphate (R00772, EC 5.3.1.8). Catalysed by mannose-1-phosphate guanylyltransferase / mannose-6-phosphate isomerase: SAR116_1966.
2) D-Mannose 6-phosphate <=> D-Mannose 1-phosphate (R01818, EC 5.4.2.8). Catalysed by phosphomannomutase: SAR116_1670.
3) D-Mannose 1-phosphate <=> GDP-mannose. GTP + D-Mannose 1-phosphate <=> Diphosphate + GDP-mannose (R00885, EC 2.7.7.13). Catalysed by mannose-1-phosphate guanylyltransferase / mannose-6-phosphate isomerase: SAR116_1966.

[Reaction sequence 3]
1) alpha-D-Galactose => alpha-D-Galactose 1-phosphate. ATP + alpha-D-Galactose <=> ADP + alpha-D-Galactose 1-phosphate (R01092, EC 2.7.1.6). Catalysed by galactokinase: SAR116_1193.
2) alpha-D-Galactose 1-phosphate <=> UDP-alpha-D-galactose. UDP-glucose + alpha-D-Galactose 1-phosphate <=> D-Glucose 1-phosphate + UDP-alpha-D-galactose (R00955, EC 2.7.7.12). Catalysed by UDPglucose--hexose-1-phosphate uridylyltransferase: SAR116_1195.

[Reaction sequence 4]
1) UDP-glucose => UDP-glucuronate. UDP-glucose + H2O + 2 NAD+ <=> UDP-glucuronate + 2 NADH + 2 H+ (R00286, EC 1.1.1.22). Catalysed by UDPglucose 6-dehydrogenase: SAR116_1673.
2) UDP-glucuronate <=> UDP-D-galacturonate (R01385, EC 5.1.3.6). Catalysed by UDP-glucuronate 4-epimerase: SAR116_1941.

[Reaction sequence 5 (genes listed for only part of it)]
1) alpha-D-Glucose => alpha-D-Glucose 6-phosphate. ATP + alpha-D-Glucose <=> ADP + alpha-D-Glucose 6-phosphate (R01786, EC 2.7.1.2). Catalysed by glucokinase: SAR116_1985.
2) alpha-D-Glucose 6-phosphate <=> D-Glucose 1-phosphate. Reaction R00959.
3) D-Glucose 1-phosphate <=> UDP-glucose. UTP + D-Glucose 1-phosphate <=> Diphosphate + UDP-glucose (R00289, EC 2.7.7.9). Catalysed by UTP--glucose-1-phosphate uridylyltransferase: SAR116_1671.

[Further reactions]
1,6-Anhydro-N-acetyl-beta-muramate => N-Acetylmuramic acid 6-phosphate. ATP + 1,6-Anhydro-N-acetyl-beta-muramate + H2O <=> ADP + N-Acetylmuramic acid 6-phosphate (R12755, EC 2.7.1.170). Catalysed by anhydro-N-acetylmuramic acid kinase: SAR116_2152.
UDP-glucose <=> UDP-alpha-D-galactose (R00291, EC 5.1.3.2). Catalysed by UDP-glucose 4-epimerase: SAR116_1575.
N-Acetylmuramic acid 6-phosphate <=> N-Acetyl-D-glucosamine 6-phosphate. (R)-Lactate + N-Acetyl-D-glucosamine 6-phosphate <=> N-Acetylmuramic acid 6-phosphate + H2O (R08555, EC 4.2.1.126). Catalysed by N-acetylmuramic acid 6-phosphate etherase: SAR116_2150.
alpha-D-Glucose 6-phosphate <=> beta-D-Fructose 6-phosphate (R02740, EC 5.3.1.9). Catalysed by glucose-6-phosphate isomerase: SAR116_2454.
alpha-D-Glucose 6-phosphate <=> D-Fructose 6-phosphate (R13199, EC 5.3.1.9). Catalysed by glucose-6-phosphate isomerase: SAR116_2454.
D-Glucose 1-phosphate <=> CDP-glucose. CTP + D-Glucose 1-phosphate <=> Diphosphate + CDP-glucose (R00956, EC 2.7.7.33). Catalysed by glucose-1-phosphate cytidylyltransferase: SAR116_0982.
D-Fructose => D-Fructose 6-phosphate. ATP + D-Fructose <=> ADP + D-Fructose 6-phosphate (R00760, EC 2.7.1.4). Catalysed by fructokinase: SAR116_0620, SAR116_0973.

Name of this pathway: Amino sugar and nucleotide sugar metabolism - Candidatus Puniceispirillum marinum
KEGG pathway apb00520
Class: Metabolism > Glycan biosynthesis and metabolism

[Modules complete in this genome]
UDP-Gal biosynthesis, Gal => UDP-Gal (M00554)
UDP-GlcNAc biosynthesis, prokaryotes, Fru-6P => UDP-GlcNAc (M00909)
UDP-MurNAc biosynthesis, Fru-6P => UDP-MurNAc (M00995)
UDP-GlcA/GalA biosynthesis, UDP-Glc => UDP-GlcA => UDP-GalA (M00999)
GDP-Man biosynthesis, Fru-6P => GDP-Man (M01000)
